# External stimuli response > pathogen > defense mechanisms > defensin activities > defensin (PDF3)

Organism: Oryza sativa Kitaake
Source: MapMan bin assignment (PLAZA 5.0)

Genes assigned to this bin (4):
OsKitaake02g318100, OsKitaake02g353100, OsKitaake02g353300, OsKitaake02g353400

Identifier: 26.9.3.2.3
Parent bin: External stimuli response > pathogen > defense mechanisms > defensin activities
